Sec pathway in Advenella kashmirensis WT001

Genome GCF_000219915.2 (Betaproteobacteria); 5 of 9 orthologous groups present.

- SecE, Preprotein translocase subunit SecE (COG0690): TKWG_RS20340 (WP_014752668.1, 126 aa)
- SecG, Protein translocase subunit SecG (COG1314): TKWG_RS07610 (WP_014750289.1, 201 aa)
- SecY, Preprotein translocase subunit SecY (COG0201): TKWG_RS19495 (WP_014752490.1, 444 aa)
- FtsY, Signal recognition particle GTPase FtsY (COG0552): TKWG_RS21825 (WP_148274669.1, 409 aa)
- YidC, Membrane protein insertase Oxa1/YidC/SpoIIIJ (COG0706): TKWG_RS20540 (WP_041709688.1, 559 aa)
Not found in this genome: SecA (COG0653), SecB (COG1952), Srp (COG0541), Oxa1 (COG1422)
